Ribosome 50S subunit in Candidatus Azobacteroides pseudotrichonymphae genomovar. CFP2 CfPt1-2

Genome GCF_000010645.1 (Bacteroidota); 31 of 33 orthologous groups present.

- RplA, Ribosomal protein L1 (COG0081): CFPG_RS00045 (WP_012573033.1, 232 aa)
- RplB, Ribosomal protein L2 (COG0090): CFPG_RS00500 (WP_012573115.1, 274 aa)
- RplC, Ribosomal protein L3 (COG0087): CFPG_RS00515 (WP_012573118.1, 204 aa)
- RplD, Ribosomal protein L4 (COG0088): CFPG_RS00510 (WP_012573117.1, 208 aa)
- RplE, Ribosomal protein L5 (COG0094): CFPG_RS00455 (WP_265348050.1, 182 aa)
- RplF, Ribosomal protein L6P/L9E (COG0097): CFPG_RS00440 (WP_012573103.1, 184 aa)
- RplI, Ribosomal protein L9 (COG0359): CFPG_RS00105 (WP_012573043.1, 147 aa)
- RplJ, Ribosomal protein L10 (COG0244): CFPG_RS00040 (WP_012573032.1, 181 aa)
- RplK, Ribosomal protein L11 (COG0080): CFPG_RS00050 (WP_012573034.1, 150 aa)
- RplL, Ribosomal protein L7/L12 (COG0222): CFPG_RS00035 (WP_012573031.1, 124 aa)
- RplM, Ribosomal protein L13 (COG0102): CFPG_RS01640 (WP_012573308.1, 151 aa)
- RplN, Ribosomal protein L14 (COG0093): CFPG_RS00465 (WP_012573108.1, 121 aa)
- RplO, Ribosomal protein L15 (COG0200): CFPG_RS00425 (WP_012573100.1, 151 aa)
- RplP, Ribosomal protein L16/L10AE (COG0197): CFPG_RS00480 (WP_012573111.1, 143 aa)
- RplQ, Ribosomal protein L17 (COG0203): CFPG_RS00380 (WP_012573092.1, 170 aa)
- RplR, Ribosomal protein L18 (COG0256): CFPG_RS00435 (WP_012573102.1, 114 aa)
- RplS, Ribosomal protein L19 (COG0335): CFPG_RS02215 (WP_012573407.1, 117 aa)
- RplT, Ribosomal protein L20 (COG0292): CFPG_RS00565 (WP_012573126.1, 115 aa)
- RplU, Ribosomal protein L21 (COG0261): CFPG_RS03095 (WP_012573560.1, 104 aa)
- RplV, Ribosomal protein L22 (COG0091): CFPG_RS00490 (WP_012573113.1, 134 aa)
- RplW, Ribosomal protein L23 (COG0089): CFPG_RS00505 (WP_012573116.1, 99 aa)
- RplX, Ribosomal protein L24 (COG0198): CFPG_RS00460 (WP_012573107.1, 106 aa)
- RplY, Ribosomal protein L25 (general stress protein Ctc) (COG1825): CFPG_RS00710 (WP_012573156.1, 189 aa)
- RpmA, Ribosomal protein L27 (COG0211): CFPG_RS03100 (WP_012573561.1, 85 aa)
- RpmB, Ribosomal protein L28 (COG0227): CFPG_RS00680 (WP_012573150.1, 80 aa)
- RpmE, Ribosomal protein L31 (COG0254): CFPG_RS00115 (WP_012573045.1, 83 aa)
- RpmF, Ribosomal protein L32 (COG0333): CFPG_RS05400 (WP_012573768.1, 65 aa)
- RpmG, Ribosomal protein L33 (COG0267): CFPG_RS00675 (WP_012573149.1, 62 aa)
- RpmH, Ribosomal protein L34 (COG0230): CFPG_RS05270 (WP_012573137.1, 50 aa)
- RpmI, Ribosomal protein L35 (COG0291): CFPG_RS00570 (WP_041572346.1, 65 aa)
- RpmJ, Ribosomal protein L36 (COG0257): CFPG_RS00405 (WP_041572343.1, 38 aa)
Not found in this genome: RpmC (COG0255), RpmD (COG1841)
